A KEGG organism pathway
Organism: Streptomyces ferrugineus (Prokaryotes > Bacteria > Actinomycetota > Streptomyces)
Derived from the reference map by orthology, which does not show that the pathway is active here.
Only part of this genome's gene assignments is listed here.

Reaction sequence 1:
(1) Phosphatidate => CDP-diacylglycerol. CTP + Phosphatidate <=> Diphosphate + CDP-diacylglycerol (R01799, EC 2.7.7.41). Catalysed by phosphatidate cytidylyltransferase: IM697_35090.
(2) CDP-diacylglycerol => Phosphatidylserine. CDP-diacylglycerol + L-Serine <=> CMP + Phosphatidylserine (R01800, EC 2.7.8.8). Catalysed by CDP-diacylglycerol---serine O-phosphatidyltransferase: pssA (IM697_30305).
(3) Phosphatidylserine => Phosphatidylethanolamine. Phosphatidylserine <=> Phosphatidylethanolamine + CO2 (R02055, EC 4.1.1.65). Catalysed by phosphatidylserine decarboxylase: IM697_30300.

Further reactions:
- Phosphatidylcholine => Choline phosphate + 1,2-Diacyl-sn-glycerol. Phosphatidylcholine + H2O <=> 1,2-Diacyl-sn-glycerol + Choline phosphate (R01312, EC 3.1.4.3). Catalysed by phospholipase C: IM697_28835.
- sn-Glycero-3-phosphocholine => sn-Glycerol 3-phosphate + Choline. sn-Glycero-3-phosphocholine + H2O <=> Choline + sn-Glycerol 3-phosphate (R01030, EC 3.1.4.46). Catalysed by glycerophosphoryl diester phosphodiesterase: IM697_01595, IM697_07930, IM697_12245, IM697_14785, IM697_15655, IM697_17930, IM697_34975.
- sn-Glycerol 3-phosphate <=> Glycerone phosphate. sn-Glycerol 3-phosphate + NAD+ <=> Glycerone phosphate + NADH + H+ (R00842, EC 1.1.1.94). Catalysed by glycerol-3-phosphate dehydrogenase (NAD(P)+): IM697_35370.
- 1-Acyl-sn-glycerol 3-phosphate => Phosphatidate. Phosphatidate + CoA <=> 1-Acyl-sn-glycerol 3-phosphate + Acyl-CoA (R02241, EC 2.3.1.51). Catalysed by 1-acyl-sn-glycerol-3-phosphate acyltransferase: IM697_11260, IM697_13590, IM697_14780, IM697_16895.
- Glycerone phosphate => sn-Glycerol 1-phosphate. sn-Glycerol 1-phosphate + NAD+ <=> Glycerone phosphate + NADH + H+ (R05679, EC 1.1.1.261). Catalysed by glycerol-1-phosphate dehydrogenase [NAD(P)+]: IM697_28505.
- Glycerone phosphate => sn-Glycerol 1-phosphate. sn-Glycerol 1-phosphate + NADP+ <=> Glycerone phosphate + NADPH + H+ (R05680, EC 1.1.1.261). Catalysed by glycerol-1-phosphate dehydrogenase [NAD(P)+]: IM697_28505.
- sn-Glycerol 3-phosphate <=> Glycerone phosphate. sn-Glycerol 3-phosphate + NADP+ <=> Glycerone phosphate + NADPH + H+ (R00844, EC 1.1.1.94). Catalysed by glycerol-3-phosphate dehydrogenase (NAD(P)+): IM697_35370.
- sn-Glycerol 3-phosphate <=> Glycerone phosphate. sn-Glycerol 3-phosphate + FAD <=> Glycerone phosphate + FADH2 (R00848, EC 1.1.5.3). Catalysed by glycerol-3-phosphate dehydrogenase: IM697_14260, IM697_24845, IM697_40250.
- sn-Glycerol 3-phosphate => CDP-glycerol. CTP + sn-Glycerol 3-phosphate <=> Diphosphate + CDP-glycerol (R00856, EC 2.7.7.39). Catalysed by glycerol-3-phosphate cytidylyltransferase: IM697_40715.
- Phosphatidylethanolamine => Ethanolamine phosphate + 1,2-Diacyl-sn-glycerol. Phosphatidylethanolamine + H2O <=> 1,2-Diacyl-sn-glycerol + Ethanolamine phosphate (R02052, EC 3.1.4.3). Catalysed by phospholipase C: IM697_28835.
- sn-Glycero-3-phosphoethanolamine => Ethanolamine + sn-Glycerol 3-phosphate. sn-Glycero-3-phosphoethanolamine + H2O <=> Ethanolamine + sn-Glycerol 3-phosphate (R01470, EC 3.1.4.46). Catalysed by glycerophosphoryl diester phosphodiesterase: IM697_01595, IM697_07930, IM697_12245, IM697_14785, IM697_15655, IM697_17930, IM697_34975.
- CDP-diacylglycerol => Phosphatidylglycerophosphate. CDP-diacylglycerol + sn-Glycerol 3-phosphate <=> CMP + Phosphatidylglycerophosphate (R01801, EC 2.7.8.5). Catalysed by CDP-diacylglycerol---glycerol-3-phosphate 3-phosphatidyltransferase: pgsA (IM697_34370).
- Phosphatidylglycerol => 1,2-Diacyl-sn-glycerol + 1,2-Diacyl-sn-glycerol. Phosphatidylglycerol + H2O <=> 1,2-Diacyl-sn-glycerol + sn-Glycerol 3-phosphate (R02027, EC 3.1.4.3). Catalysed by phospholipase C: IM697_28835.
- CDP-diacylglycerol + Phosphatidylglycerol => Cardiolipin. Phosphatidylglycerol + CDP-diacylglycerol <=> Cardiolipin + CMP (R02030, EC 2.7.8.41). Catalysed by cardiolipin synthase (CMP-forming): IM697_15850.

This pathway is Glycerophospholipid metabolism - Streptomyces ferrugineus.
KEGG pathway sfeu00564
Class: Metabolism > Lipid metabolism

Modules complete in this genome:
- Phosphatidylethanolamine (PE) biosynthesis, PA => PS => PE (M00093)
